# Sulfur relay system - Fructilactobacillus ixorae
KEGG pathway fix04122
Organism: Fructilactobacillus ixorae (Prokaryotes > Bacteria > Bacilli > Fructilactobacillus)
Derived from the reference map by orthology, which does not show that the pathway is active here.
Class: Genetic Information Processing > Folding, sorting and degradation

Ubiquitin and ubiquitin-like proteins (Ubls) are signalling messengers that control many cellular functions, such as cell proliferation, apoptosis, and DNA repair. It is suggested that Ub-protein modification evolved from prokaryotic sulfurtransfer systems. Molybdenum cofactor (Moco) and thiamin are sulfur-containing cofactors whose biosynthesis includes a key sulfur transfer step that uses unique sulfur carrier proteins, MoaD and ThiS. Ubiquitin, MoaD, and ThiS are all structurally related proteins whose C-termini are activated through adenylation by homologous E1-like enzymes. s2T biosynthesis may share similar chemistry with Moco and thiamin synthesis. In Saccharomyces cerevisiae, Urm1 and Uba4 function as part of a ubl protein conjugation system, though they have sequence homology to bacterial sulfur-transfer enzymes and the ability to function in sulfur transfer.

## Interactions and regulation (reference wiring, genes placed by orthology)
* Key: -> activation, -| inhibition, => induced expression, =| repressed expression, --- binding, -+- dissociation, ..> indirect effect, -/- lost interaction, ... state change.
* M8332_02515 [iscS]/M8332_04455 [iscS] -> thiI

## Genes
* M8332_02515: cysteine desulfurase [K04487; EC 2.8.1.7]
* M8332_04455: cysteine desulfurase [K04487; EC 2.8.1.7]
* mnmA (M8332_04445): tRNA 2-thiouridine(34) synthase MnmA [K00566; EC 2.8.1.13]
* thiI (M8332_02520): tRNA 4-thiouridine(8) synthase ThiI [K03151; EC 2.8.1.4]
